# Carbapenem biosynthesis - Hydrogenibacillus sp. N12
KEGG pathway hyi00332
Organism: Hydrogenibacillus sp. N12 (Prokaryotes > Bacteria > Bacilli > Hydrogenibacillus)
Projected from a reference pathway through KEGG orthologs, so not all of it need apply to this organism.
Class: Metabolism > Biosynthesis of other secondary metabolites

Carbapenems are broad-spectrum beta-lactam antibiotics, which are often considered as the antibiotics of last resort. A naturally occurring carbapenem, thienamycin, was first discovered in Streptomyces cattleya. This diagram shows how a simple carbapenem, carbapenem-3-carboxylate, is synthesized from malonyl-CoA and pyrroline-5-carboxylate. For structurally complex carbapenems, such as thienamycin, olivanic acid, epi-thienamycin and carbapenems of the OA-6129 group, uncertainty remains about the mechanism and timing for the inversion of the C-5 carbapenam bridgehead, the desaturation of the C-2/C-3 bond and the attachment of the C-2 and C-6 side chains.

## Reactions
- L-Glutamate => L-Glutamyl 5-phosphate. ATP + L-Glutamate <=> ADP + L-Glutamyl 5-phosphate (R00239, EC 2.7.2.11). Catalysed by glutamate 5-kinase: proB (K2M58_06020).
- L-Glutamyl 5-phosphate => L-Glutamate 5-semialdehyde. L-Glutamate 5-semialdehyde + Orthophosphate + NADP+ <=> L-Glutamyl 5-phosphate + NADPH + H+ (R03313, EC 1.2.1.41). Catalysed by glutamate-5-semialdehyde dehydrogenase: K2M58_06015.
